Pathway: Methane metabolism - Mycobacterium stomatepiae
KEGG pathway msto00680
Organism: Mycobacterium stomatepiae (Prokaryotes > Bacteria > Actinomycetota > Mycobacterium)
The steps and any description are KEGG's general ones. This genome's genes are matched to them by orthology.
Class: Metabolism > Energy metabolism

[Serine biosynthesis, glycerate-3P => serine (module M00020, complete in this genome)]
(1) 3-Phospho-D-glycerate => 3-Phosphonooxypyruvate. 3-Phospho-D-glycerate + NAD+ <=> 3-Phosphonooxypyruvate + NADH + H+ (R01513, EC 1.1.1.95). Catalysed by D-3-phosphoglycerate dehydrogenase / 2-oxoglutarate reductase: serA_1 (MSTO_18930), serA2 (MSTO_28510).
(2) 3-Phosphonooxypyruvate => O-Phospho-L-serine. O-Phospho-L-serine + 2-Oxoglutarate <=> 3-Phosphonooxypyruvate + L-Glutamate (R04173, EC 2.6.1.52). Catalysed by phosphoserine aminotransferase: serC (MSTO_48690).
(3) O-Phospho-L-serine => L-Serine. O-Phospho-L-serine + H2O <=> L-Serine + Orthophosphate (R00582, EC 3.1.3.3). Catalysed by phosphoserine phosphatase: serB2 (MSTO_19530).

[F420 biosynthesis, archaea (module M00378, partly present)]
(1) 5-Amino-6-(1-D-ribitylamino)uracil => 5-Amino-5-(4-hydroxybenzyl)-6-(D-ribitylimino)-5,6-dihydrouracil. 5-Amino-6-(1-D-ribitylamino)uracil + L-Tyrosine + S-Adenosyl-L-methionine <=> 5-Amino-5-(4-hydroxybenzyl)-6-(D-ribitylimino)-5,6-dihydrouracil + Iminoglycine + L-Methionine + 5'-Deoxyadenosine (R12161, EC 2.5.1.147). Catalysed by FO synthase: fbiC (MSTO_52240).
(2) 5-Amino-5-(4-hydroxybenzyl)-6-(D-ribitylimino)-5,6-dihydrouracil => 7,8-Didemethyl-8-hydroxy-5-deazariboflavin. 5-Amino-5-(4-hydroxybenzyl)-6-(D-ribitylimino)-5,6-dihydrouracil + S-Adenosyl-L-methionine <=> 7,8-Didemethyl-8-hydroxy-5-deazariboflavin + Ammonia + L-Methionine + 5'-Deoxyadenosine (R12162, EC 4.3.1.32). Catalysed by FO synthase: fbiC.
(3) New starting compound: (2S)-2-Phospholactate => (2S)-Lactyl-2-diphospho-5'-guanosine. (2S)-2-Phospholactate + GTP <=> (2S)-Lactyl-2-diphospho-5'-guanosine + Diphosphate (R09397, EC 2.7.7.68). Catalysed by 2-phospho-L-lactate/phosphoenolpyruvate guanylyltransferase: cofC (MSTO_18810).
(4) (2S)-Lactyl-2-diphospho-5'-guanosine + 7,8-Didemethyl-8-hydroxy-5-deazariboflavin => Coenzyme F420-0. 7,8-Didemethyl-8-hydroxy-5-deazariboflavin + (2S)-Lactyl-2-diphospho-5'-guanosine <=> Coenzyme F420-0 + GMP (R09398, EC 2.7.8.28). Catalysed by LPPG:FO 2-phospho-L-lactate transferase: cofD (MSTO_25780).
(5) Coenzyme F420-0 => Coenzyme F420-1. Coenzyme F420-0 + GTP + L-Glutamate <=> Coenzyme F420-1 + GDP + Orthophosphate (R09399, EC 6.3.2.31). Catalysed by dehydro coenzyme F420 reductase / coenzyme F420-0:L-glutamate ligase / coenzyme F420-1:gamma-L-glutamate ligase: fbiB (MSTO_25790).
(6) Coenzyme F420-1 => Coenzyme F420. Coenzyme F420-1 + GTP + L-Glutamate <=> Coenzyme F420 + GDP + Orthophosphate (R09400, EC 6.3.2.34). Catalysed by dehydro coenzyme F420 reductase / coenzyme F420-0:L-glutamate ligase / coenzyme F420-1:gamma-L-glutamate ligase: fbiB.

[Formaldehyde assimilation, ribulose monophosphate pathway (module M00345, partly present)]
(1) D-Ribulose 5-phosphate + Formaldehyde => D-arabino-Hex-3-ulose 6-phosphate. Reaction R05338. No gene is listed for this step.
(2) D-arabino-Hex-3-ulose 6-phosphate => D-Fructose 6-phosphate. Reaction R05339. No gene is listed for this step.
(3) D-Fructose 6-phosphate => D-Fructose 1,6-bisphosphate. ATP + D-Fructose 6-phosphate <=> ADP + D-Fructose 1,6-bisphosphate (R00756, EC 2.7.1.11). Catalysed by 6-phosphofructokinase 2: pfkB (MSTO_04750); ATP-dependent phosphofructokinase / diphosphate-dependent phosphofructokinase: pfkA (MSTO_19080).
(4) D-Fructose 1,6-bisphosphate <=> D-Glyceraldehyde 3-phosphate. D-Fructose 1,6-bisphosphate <=> Glycerone phosphate + D-Glyceraldehyde 3-phosphate (R01068, EC 4.1.2.13). Catalysed by fructose-bisphosphate aldolase, class I: fbaB (MSTO_20550), MSTO_38160; fructose-bisphosphate aldolase, class II: fba (MSTO_32960).

[Further reactions]
- Glycine => L-Serine. 5,10-Methylenetetrahydrofolate + Glycine + H2O <=> Tetrahydrofolate + L-Serine (R00945, EC 2.1.2.1). Catalysed by glycine hydroxymethyltransferase: glyA (MSTO_24100), glyA1 (MSTO_51320).
- 2-Phospho-D-glycerate <=> Phosphoenolpyruvate. 2-Phospho-D-glycerate <=> Phosphoenolpyruvate + H2O (R00658, EC 4.2.1.11). Catalysed by enolase 1/2/3: eno (MSTO_50750).
- Phosphoenolpyruvate => Oxaloacetate. Orthophosphate + Oxaloacetate <=> H2O + Phosphoenolpyruvate + CO2 (R00345, EC 4.1.1.31). Catalysed by phosphoenolpyruvate carboxylase: ppc (MSTO_12680).
- Oxaloacetate => (S)-Malate. (S)-Malate + NAD+ <=> Oxaloacetate + NADH + H+ (R00342, EC 1.1.1.37). Catalysed by malate dehydrogenase: mdh (MSTO_52940).
- Acetate <=> Acetyl phosphate. ATP + Acetate <=> ADP + Acetyl phosphate (R00315, EC 2.7.2.1). Catalysed by acetate kinase: ackA (MSTO_32680).
- Acetyl phosphate <=> Acetyl-CoA. Acetyl-CoA + Orthophosphate <=> CoA + Acetyl phosphate (R00230, EC 2.3.1.8). Catalysed by phosphate acetyltransferase: pta (MSTO_32690).
- Acetate <=> Acetyl-CoA. ATP + Acetate + CoA <=> AMP + Diphosphate + Acetyl-CoA (R00235, EC 6.2.1.1). Catalysed by acetyl-CoA synthetase: acsA_1 (MSTO_04680), acsA_2 (MSTO_43600).
- (2R)-3-Sulfolactate => 3-Sulfopyruvate. (2R)-3-Sulfolactate + NAD+ <=> 3-Sulfopyruvate + NADH + H+ (R07136, EC 1.1.1.37). Catalysed by malate dehydrogenase: mdh.
- D-Fructose 1,6-bisphosphate => D-Fructose 6-phosphate. D-Fructose 1,6-bisphosphate + H2O <=> D-Fructose 6-phosphate + Orthophosphate (R00762, EC 3.1.3.11). Catalysed by fructose-1,6-bisphosphatase I / sedoheptulose-1,7-bisphosphatase: fbp (MSTO_20370); fructose-1,6-bisphosphatase II: glpX (MSTO_51370).
- L-Serine => 5,10-Methylenetetrahydromethanopterin. L-Serine + 5,6,7,8-Tetrahydromethanopterin <=> 5,10-Methylenetetrahydromethanopterin + Glycine + H2O (R09099, EC 2.1.2.1). Catalysed by glycine hydroxymethyltransferase: glyA, glyA1.
- 2-Phospho-D-glycerate <=> 3-Phospho-D-glycerate (R01518, EC 5.4.2.11). Catalysed by 2,3-bisphosphoglycerate-dependent phosphoglycerate mutase: gpmA (MSTO_31570).
- Phosphoenolpyruvate => Enolpyruvoyl-2-diphospho-5'-guanosine. Phosphoenolpyruvate + GTP <=> Enolpyruvoyl-2-diphospho-5'-guanosine + Diphosphate (R12646, EC 2.7.7.105). Catalysed by 2-phospho-L-lactate/phosphoenolpyruvate guanylyltransferase: cofC.
- Enolpyruvoyl-2-diphospho-5'-guanosine + 7,8-Didemethyl-8-hydroxy-5-deazariboflavin => Dehydro coenzyme F420-0. Enolpyruvoyl-2-diphospho-5'-guanosine + 7,8-Didemethyl-8-hydroxy-5-deazariboflavin <=> GMP + Dehydro coenzyme F420-0 (R12648, EC 2.7.8.28). Catalysed by LPPG:FO 2-phospho-L-lactate transferase: cofD.
- Dehydro coenzyme F420-0 => Coenzyme F420-0. Coenzyme F420-0 + FMN <=> Dehydro coenzyme F420-0 + Reduced FMN (R12720, EC 1.3.8.17). Catalysed by dehydro coenzyme F420 reductase / coenzyme F420-0:L-glutamate ligase / coenzyme F420-1:gamma-L-glutamate ligase: fbiB.
- Formate => CO2. Formate + NAD+ <=> H+ + CO2 + NADH (R00519, EC 1.17.1.9). Catalysed by formate dehydrogenase: MSTO_16890, MSTO_16900, MSTO_34670; formate dehydrogenase major subunit: MSTO_38140; formate dehydrogenase iron-sulfur subunit: MSTO_38130.
- Acetyl-CoA => Pyruvate. 2 Reduced ferredoxin + Acetyl-CoA + CO2 + 2 H+ <=> 2 Oxidized ferredoxin + Pyruvate + CoA (R01196, EC 1.2.7.1). Catalysed by pyruvate ferredoxin oxidoreductase gamma subunit: MSTO_36520.
- Pyruvate => Phosphoenolpyruvate. ATP + Pyruvate + H2O <=> AMP + Phosphoenolpyruvate + Orthophosphate (R00199, EC 2.7.9.2). Catalysed by pyruvate, water dikinase: MSTO_04860, MSTO_60260.
- S-(Hydroxymethyl)glutathione => S-Formylglutathione. S-(Hydroxymethyl)glutathione + NAD+ <=> S-Formylglutathione + NADH + H+ (R06983, EC 1.1.1.284). Catalysed by S-(hydroxymethyl)glutathione dehydrogenase / alcohol dehydrogenase: adhB (MSTO_45790).
- Methylamine => N-Methyl-L-glutamate. Methylamine + L-Glutamate <=> Ammonia + N-Methyl-L-glutamate (R01586, EC 2.1.1.21). Catalysed by methylamine---glutamate N-methyltransferase subunit A: MSTO_13620; methylamine---glutamate N-methyltransferase subunit B: MSTO_13610; methylamine---glutamate N-methyltransferase subunit C: MSTO_13600.

[Modules complete in this genome]
- Serine biosynthesis, glycerate-3P => serine (M00020)
